A KEGG organism pathway
Organism: Antarcticibacterium flavum (Prokaryotes > Bacteria > Bacteroidota > Antarcticibacterium)
Genes are placed on KEGG's reference pathway by orthology. The organism may not use every step.

Reactions
  3-Dehydrosphinganine => Sphinganine. Sphinganine + NADP+ <=> 3-Dehydrosphinganine + NADPH + H+ (R02978, EC 1.1.1.102). Catalysed by 3-dehydrosphinganine reductase: FHG64_16255.
  Glucosylceramide => N-Acylsphingosine. Glucosylceramide + H2O <=> D-Glucose + N-Acylsphingosine (R01498, EC 3.2.1.45). Catalysed by glucosylceramidase: FHG64_17810.
  Lactosylceramide => Glucosylceramide. Lactosylceramide + H2O <=> Glucosylceramide + D-Galactose (R03355, EC 3.2.1.23). Catalysed by beta-galactosidase: FHG64_04570, FHG64_05335.
  Gangliotriaosylceramide-II3 sulfate => Lactosylceramide sulfate. Gangliotriaosylceramide-II3 sulfate + H2O <=> Lactosylceramide sulfate + N-Acetyl-D-galactosamine (R12963, EC 3.2.1.52). Catalysed by hexosaminidase: FHG64_09640.
  Globoside => alpha-D-Galactosyl-(1->4)-beta-D-galactosyl-(1->4)-beta-D-glucosyl-(1<->1)-ceramide. alpha-D-Galactosyl-(1->4)-beta-D-galactosyl-(1->4)-beta-D-glucosyl-(1<->1)-ceramide + N-Acetyl-D-galactosamine <=> Globoside + H2O (R04184, EC 3.2.1.52). Catalysed by hexosaminidase: FHG64_09640.
  N-Acetyl-D-galactosaminyl-(N-acetylneuraminyl)-D-galactosyl-D-glucosylceramide => GM3. N-Acetyl-D-galactosaminyl-(N-acetylneuraminyl)-D-galactosyl-D-glucosylceramide + H2O <=> GM3 + N-Acetyl-D-galactosamine (R04586, EC 3.2.1.52). Catalysed by hexosaminidase: FHG64_09640.
  GA2 => Lactosylceramide. GA2 + H2O <=> Lactosylceramide + N-Acetyl-D-galactosamine (R03492, EC 3.2.1.52). Catalysed by hexosaminidase: FHG64_09640.
  D-Glucosylsphingosine => Sphingosine. D-Glucosylsphingosine + H2O <=> D-Glucose + Sphingosine (R13178, EC 3.2.1.45). Catalysed by glucosylceramidase: FHG64_17810.

This pathway is Sphingolipid metabolism - Antarcticibacterium flavum.
KEGG pathway afla00600
Class: Metabolism > Lipid metabolism
